A KEGG organism pathway
Organism: Aerococcus urinaehominis (Prokaryotes > Bacteria > Bacilli > Aerococcus)
Genes are placed on KEGG's reference pathway by orthology. The organism may not use every step.

## Reaction sequence 1 (genes listed for only part of it)
Step 1: L-Aspartate => 4-Phospho-L-aspartate. ATP + L-Aspartate <=> ADP + 4-Phospho-L-aspartate (R00480, EC 2.7.2.4). Catalysed by aspartate kinase: AWM75_01600.
Step 2: 4-Phospho-L-aspartate => L-Aspartate 4-semialdehyde. L-Aspartate 4-semialdehyde + Orthophosphate + NADP+ <=> 4-Phospho-L-aspartate + NADPH + H+ (R02291, EC 1.2.1.11). Catalysed by aspartate-semialdehyde dehydrogenase: AWM75_02765.
Step 3: L-Aspartate 4-semialdehyde <=> L-Homoserine. L-Homoserine + NAD+ <=> L-Aspartate 4-semialdehyde + NADH + H+ (R01773, EC 1.1.1.3). Catalysed by homoserine dehydrogenase: AWM75_06460. Alternatively: L-Homoserine + NADP+ <=> L-Aspartate 4-semialdehyde + NADPH + H+ (R01775, EC 1.1.1.3). Catalysed by homoserine dehydrogenase: AWM75_06460.
Step 4: L-Homoserine <=> O-Succinyl-L-homoserine. Succinyl-CoA + L-Homoserine <=> CoA + O-Succinyl-L-homoserine (R01777, EC 2.3.1.46). Catalysed by homoserine O-succinyltransferase/O-acetyltransferase: AWM75_06405.
Step 5: O-Succinyl-L-homoserine => L-Cystathionine. O-Succinyl-L-homoserine + L-Cysteine <=> L-Cystathionine + Succinate (R03260, EC 2.5.1.48). Catalysed by cystathionine gamma-synthase: AWM75_04835.
Step 6: From the product of step 3: L-Homoserine => O-Phospho-L-homoserine. ATP + L-Homoserine <=> ADP + O-Phospho-L-homoserine (R01771, EC 2.7.1.39). Catalysed by homoserine kinase: AWM75_06465.
Step 7: O-Phospho-L-homoserine => L-Cystathionine. Reaction R13363. No gene is listed for this step.
Step 8: L-Cystathionine => L-Homocysteine. L-Cystathionine + H2O <=> L-Homocysteine + Ammonia + Pyruvate (R01286, EC 4.4.1.13). Catalysed by cysteine-S-conjugate beta-lyase: AWM75_04485.
Step 9: L-Homocysteine => L-Methionine. 5-Methyltetrahydropteroyltri-L-glutamate + L-Homocysteine <=> Tetrahydropteroyltri-L-glutamate + L-Methionine (R04405, EC 2.1.1.14). Catalysed by 5-methyltetrahydropteroyltriglutamate--homocysteine methyltransferase: AWM75_05505.

## Reaction sequence 2
Step 1: L-Serine <=> O-Acetyl-L-serine. L-Serine + Acetyl-CoA <=> O-Acetyl-L-serine + CoA (R00586, EC 2.3.1.30). Catalysed by serine O-acetyltransferase: AWM75_04310.
Step 2: O-Acetyl-L-serine + Hydrogen sulfide => L-Cysteine. O-Acetyl-L-serine + Hydrogen sulfide <=> L-Cysteine + Acetate (R00897, EC 2.5.1.47). Catalysed by cysteine synthase: AWM75_00520, AWM75_03695.

## Reaction sequence 3 (genes listed for only part of it)
Step 1: L-Methionine => S-Adenosyl-L-methionine. Orthophosphate + Diphosphate + S-Adenosyl-L-methionine <=> ATP + L-Methionine + H2O (R00177, EC 2.5.1.6). Catalysed by S-adenosylmethionine synthetase: AWM75_05580.
Step 2: S-Adenosyl-L-methionine => S-Adenosyl-L-homocysteine. Reaction R10404. No gene is listed for this step.
Step 3: S-Adenosyl-L-homocysteine => S-Ribosyl-L-homocysteine. S-Adenosyl-L-homocysteine + H2O <=> S-Ribosyl-L-homocysteine + Adenine (R00194, EC 3.2.2.9). Catalysed by adenosylhomocysteine nucleosidase: AWM75_06630.
Step 4: S-Ribosyl-L-homocysteine => L-Homocysteine. S-Ribosyl-L-homocysteine <=> (S)-4,5-Dihydroxypentane-2,3-dione + L-Homocysteine (R01291, EC 4.4.1.21). Catalysed by S-ribosylhomocysteine lyase: AWM75_05390.
Step 5: L-Homocysteine => L-Cystathionine. Reaction R10305. No gene is listed for this step.
Step 6: L-Cystathionine <=> L-Cysteine. Reaction R01001. No gene is listed for this step.

## Further reactions
* 5'-Methylthioadenosine => 5-Methylthio-D-ribose. 5'-Methylthioadenosine + H2O <=> Adenine + 5-Methylthio-D-ribose (R01401, EC 3.2.2.9). Catalysed by adenosylhomocysteine nucleosidase: AWM75_06630.
* 5'-Methylthioadenosine => S-Methyl-5-thio-D-ribose 1-phosphate. 5'-Methylthioadenosine + Orthophosphate <=> Adenine + S-Methyl-5-thio-D-ribose 1-phosphate (R01402, EC 2.4.2.28). Catalysed by purine-nucleoside/S-methyl-5'-thioadenosine phosphorylase / adenosine deaminase: AWM75_04465.
* S-Adenosyl-L-methionine => S-Adenosyl-L-homocysteine. S-Adenosyl-L-methionine + DNA cytosine <=> S-Adenosyl-L-homocysteine + 5-Methylcytosine in DNA (R04858, EC 2.1.1.37). Catalysed by DNA (cytosine-5)-methyltransferase 1: AWM75_07925, AWM75_08485.
* Methanethiol => L-Methionine. O-Acetyl-L-homoserine + Methanethiol <=> L-Methionine + Acetate (R00651, EC 2.5.1.49). Catalysed by O-acetylhomoserine (thiol)-lyase: AWM75_04075.
* L-Homoserine => O-Acetyl-L-homoserine. Acetyl-CoA + L-Homoserine <=> CoA + O-Acetyl-L-homoserine (R01776, EC 2.3.1.31). Catalysed by homoserine O-succinyltransferase/O-acetyltransferase: AWM75_06405.
* O-Acetyl-L-homoserine => L-Homocysteine. O-Acetyl-L-homoserine + Hydrogen sulfide <=> L-Homocysteine + Acetate (R01287, EC 2.5.1.49). Catalysed by O-acetylhomoserine (thiol)-lyase: AWM75_04075.
* O-Acetyl-L-homoserine => L-Homocysteine. O-Acetyl-L-homoserine + Thiosulfate + Thioredoxin + H+ <=> L-Homocysteine + Sulfite + Thioredoxin disulfide + Acetate (R02026). Catalysed by cystathionine gamma-synthase: AWM75_04835; O-acetylhomoserine (thiol)-lyase: AWM75_04075.
* O-Acetyl-L-homoserine => L-Cystathionine. O-Acetyl-L-homoserine + L-Cysteine <=> L-Cystathionine + Acetate (R03217, EC 2.5.1.48). Catalysed by cystathionine gamma-synthase: AWM75_04835.
* O-Succinyl-L-homoserine => 2-Oxobutanoate. O-Succinyl-L-homoserine + H2O <=> 2-Oxobutanoate + Succinate + Ammonia (R00999, EC 2.5.1.48). Catalysed by cystathionine gamma-synthase: AWM75_04835.
* 2-Oxobutanoate <=> (S)-2-Aminobutanoate. (S)-2-Aminobutanoate + 2-Oxoglutarate <=> 2-Oxobutanoate + L-Glutamate (R10991, EC 2.6.1.42). Catalysed by branched-chain amino acid aminotransferase: AWM75_04515.
* O-Succinyl-L-homoserine => L-Homocysteine. O-Succinyl-L-homoserine + Hydrogen sulfide <=> L-Homocysteine + Succinate (R01288, EC 2.5.1.48). Catalysed by cystathionine gamma-synthase: AWM75_04835.
* L-Cysteine <=> Pyruvate. L-Cysteine + H2O <=> Hydrogen sulfide + Pyruvate + Ammonia (R00782, EC 4.4.1.13). Catalysed by cysteine-S-conjugate beta-lyase: AWM75_04485.
* 3-Sulfino-L-alanine => 3-Sulfinylpyruvate. 3-Sulfino-L-alanine + 2-Oxoglutarate <=> 3-Sulfinylpyruvate + L-Glutamate (R02619, EC 2.6.1.1). Catalysed by aspartate aminotransferase: AWM75_01420.
* Mercaptopyruvate => 3-Mercaptolactate. 3-Mercaptolactate + NAD+ <=> Mercaptopyruvate + NADH + H+ (R03104, EC 1.1.1.27). Catalysed by L-lactate dehydrogenase: AWM75_03430, AWM75_03765.
* L-Cysteine <=> Mercaptopyruvate. L-Cysteine + 2-Oxoglutarate <=> Mercaptopyruvate + Glutamate (R00896, EC 2.6.1.1). Catalysed by aspartate aminotransferase: AWM75_01420.
* L-Cysteate <=> 3-Sulfopyruvate. L-Cysteate + 2-Oxoglutarate <=> 3-Sulfopyruvate + L-Glutamate (R02433, EC 2.6.1.1). Catalysed by aspartate aminotransferase: AWM75_01420.
* L-Cystine => Thiocysteine. L-Cystine + H2O <=> Pyruvate + Ammonia + Thiocysteine (R02408, EC 4.4.1.13). Catalysed by cysteine-S-conjugate beta-lyase: AWM75_04485.
* O-Phospho-L-serine <=> 3-Phosphonooxypyruvate. O-Phospho-L-serine + 2-Oxoglutarate <=> 3-Phosphonooxypyruvate + L-Glutamate (R04173, EC 2.6.1.52). Catalysed by phosphoserine aminotransferase: AWM75_01725.
* 3-Phosphonooxypyruvate <=> 3-Phospho-D-glycerate. 3-Phospho-D-glycerate + NAD+ <=> 3-Phosphonooxypyruvate + NADH + H+ (R01513, EC 1.1.1.95). Catalysed by D-3-phosphoglycerate dehydrogenase / 2-oxoglutarate reductase: AWM75_01720.
* O-Phospho-L-serine => L-Cysteine. O-Phospho-L-serine + Hydrogen sulfide <=> L-Cysteine + Orthophosphate (R07274, EC 2.5.1.47). Catalysed by cysteine synthase: AWM75_00520, AWM75_03695.

Name of this pathway: Cysteine and methionine metabolism - Aerococcus urinaehominis
KEGG pathway auh00270
Class: Metabolism > Amino acid metabolism

Cysteine and methionine are sulfur-containing amino acids. Cysteine is synthesized from serine through different pathways in different organism groups. In bacteria and plants, cysteine is converted from serine (via acetylserine) by transfer of hydrogen sulfide. In animals, methionine-derived homocysteine is used as sulfur source and its condensation product with serine (cystathionine) is converted to cysteine. Cysteine is metabolized to pyruvate in multiple routes. Methionine is an essential amino acid, which animals cannot synthesize. In bacteria and plants, methionine is synthesized from aspartate. S-Adenosylmethionine (SAM), synthesized from methionine and ATP, is a methyl group donor in many important transfer reactions including DNA methylation for regulation of gene expression. SAM may also be used to regenerate methionine in the methionine salvage pathway.

## Modules complete in this genome
* Cysteine biosynthesis, serine => cysteine (M00021)
* Methionine biosynthesis, aspartate => homoserine => methionine (M00017)
